Fatty acid metabolism in Polioptila caerulea

Class: Lipid metabolism. Proteins placed by automatic annotation (unreviewed entries).

Member: palmitoyl-CoA hydrolase (EC 3.1.2.2). Genes: Acot11 (POLCAE_R09245, A0A7K5E1G6)
  hexadecanoyl-CoA + H2O = hexadecanoate + CoA + H(+) [RHEA:16645]
  tetradecanoyl-CoA + H2O = tetradecanoate + CoA + H(+) [RHEA:40119]
  dodecanoyl-CoA + H2O = dodecanoate + CoA + H(+) [RHEA:30135]
  butanoyl-CoA + H2O = butanoate + CoA + H(+) [RHEA:40111]
Other members. Genes: Tmem189 (POLCAE_R12243, A0A7K5EQS0)
